GMP biosynthesis via salvage pathway in Mesorhizobium sangaii

Class: Purine metabolism. Proteins placed by automatic annotation (unreviewed entries).

Sub-pathway: GMP from guanine
Step 1 of 1: hypoxanthine phosphoribosyltransferase (EC 2.4.2.8); xanthine phosphoribosyltransferase (EC 2.4.2.22). Genes: gpt (HNQ71_000111, A0A841NWQ2)
  IMP + diphosphate = hypoxanthine + 5-phospho-alpha-D-ribose 1-diphosphate [RHEA:17973]
  GMP + diphosphate = guanine + 5-phospho-alpha-D-ribose 1-diphosphate [RHEA:25424]
  XMP + diphosphate = xanthine + 5-phospho-alpha-D-ribose 1-diphosphate [RHEA:10800]
